GA12 biosynthesis

Organism: Cucumis melo
Source: Plant Reactome R-CML-1119557; GO: gibberellin 12 biosynthetic process (GO:0033470)

Inferred computationally, by protein orthology, from the curated rice pathway; names of forms and residue numbers follow that pathway's proteins.

Part of: Hormone signaling, transport, and metabolism

Steps in order:

(1) Ent-kaurene oxidase
Reaction: ent-kaur-16-ene + O2 + NADPH + H+ => H2O + NADP+ + ent-kaur-16-en-19-ol
Compartment: cytosol
Where:
  ent-kaur-16-ene = ent-kaurene
Followed by: step 2

(2) ent-kaur-16-en-19-ol+NADPH+H++O2->ent-kaur-16-en-19-al+NADP++H2O
Reaction: ent-kaur-16-en-19-ol + NADPH + H+ + O2 => ent-kaur-16-en-19-al + NADP+ + H2O
Compartment: cytosol
Followed by: step 3

(3) ent-kaur-16-en-19-al+NADPH+H++O2->ent-kaurenoate+NADP++H2O
Reaction: ent-kaur-16-en-19-al + NADPH + H+ + O2 => ent-kaurenoate + NADP+ + H2O
Compartment: cytosol
Catalysed by: LOC103493505 [endoplasmic reticulum membrane], ent-kaurene oxidase activity (EC 1.14.14.86)
Where:
  ent-kaurenoate = ent-kaur-16-en-19-oic acid
Followed by: step 4

(4) Ent-kaurenoic acid oxidase
Reaction: ent-kaurenoate + O2 + NADPH + H+ => ent-7-alpha-hydroxykaurenoate + H2O + NADP+
Compartment: cytosol
Catalysed by: Homologues of Ent-kaurenoic acid oxidase (LOC_OS06G02019.1), ent-kaurenoic acid monooxygenase activity (EC 1.14.14.107)
Where:
  ent-7-alpha-hydroxykaurenoate = ent-7alpha-hydroxykaur-16-en-19-oic acid
  Homologues of Ent-kaurenoic acid oxidase (LOC_OS06G02019.1) = any of LOC103483403, MELO3C022468.2
Followed by: step 5

(5) ent-7-alpha-hydroxykaurenoate+NADPH+H++O2->GA12-aldehyde+NADP++H2O
Reaction: ent-7-alpha-hydroxykaurenoate + NADPH + H+ + O2 => GA12-aldehyde + NADP+ + H2O
Compartment: cytosol
Catalysed by: Homologues of Ent-kaurenoic acid oxidase (LOC_OS06G02019.1), obsolete ent-7-alpha-hydroxykaurenoate oxidase activity
Where:
  GA12-aldehyde = gibberellin A12 aldehyde
Followed by: step 6

(6) GA12-aldehyde+NADPH+O2->GA12+NADP++H2O
Reaction: GA12-aldehyde + NADPH + H+ + O2 => GA12 + NADP+ + H2O
Compartment: cytosol
Catalysed by: Homologues of Ent-kaurenoic acid oxidase (LOC_OS06G02019.1), obsolete gibberellin 12-aldehyde oxidase activity
Where:
  GA12 = gibberellin A12

Genes (3): LOC103483403, LOC103493505, MELO3C022468.2